# Biotin metabolism - Pectobacterium aroidearum
KEGG pathway pari00780
Organism: Pectobacterium aroidearum (Prokaryotes > Bacteria > Enterobacteria > Pectobacterium)
The steps and any description are KEGG's general ones. This genome's genes are matched to them by orthology.
Class: Metabolism > Metabolism of cofactors and vitamins

## Pimeloyl-ACP biosynthesis, BioC-BioH pathway, malonyl-ACP => pimeloyl-ACP (module M00572, complete in this genome)
1. Malonyl-[acyl-carrier protein] => Malonyl-[acp] methyl ester. S-Adenosyl-L-methionine + Malonyl-[acyl-carrier protein] <=> S-Adenosyl-L-homocysteine + Malonyl-[acp] methyl ester (R09543, EC 2.1.1.197). Catalysed by malonyl-CoA O-methyltransferase: bioC (I2D83_08530).
2. Malonyl-[acp] methyl ester => 3-Ketoglutaryl-[acp] methyl ester. Malonyl-[acp] methyl ester + Malonyl-[acyl-carrier protein] <=> 3-Ketoglutaryl-[acp] methyl ester + CO2 + Acyl-carrier protein (R10115, EC 2.3.1.179, 2.3.1.41). Catalysed by 3-oxoacyl-[acyl-carrier-protein] synthase I: fabB (I2D83_07395); 3-oxoacyl-[acyl-carrier-protein] synthase II: fabF (I2D83_13345).
3. 3-Ketoglutaryl-[acp] methyl ester => 3-Hydroxyglutaryl-[acp] methyl ester. 3-Ketoglutaryl-[acp] methyl ester + NADPH + H+ <=> 3-Hydroxyglutaryl-[acp] methyl ester + NADP+ (R10116, EC 1.1.1.100). Catalysed by 3-oxoacyl-[acyl-carrier protein] reductase: I2D83_04110, fabG (I2D83_13355), I2D83_14510.
4. 3-Hydroxyglutaryl-[acp] methyl ester => Enoylglutaryl-[acp] methyl ester. 3-Hydroxyglutaryl-[acp] methyl ester <=> Enoylglutaryl-[acp] methyl ester + H2O (R10117, EC 4.2.1.59). Catalysed by 3-hydroxyacyl-[acyl-carrier-protein] dehydratase: fabZ (I2D83_17200).
5. Enoylglutaryl-[acp] methyl ester => Glutaryl-[acp] methyl ester. Enoylglutaryl-[acp] methyl ester + NADPH + H+ <=> Glutaryl-[acp] methyl ester + NADP+ (R10118, EC 1.3.1.10). Catalysed by enoyl-[acyl-carrier protein] reductase I: fabI (I2D83_12560).
6. Glutaryl-[acp] methyl ester => 3-Ketopimeloyl-[acp] methyl ester. Glutaryl-[acp] methyl ester + Malonyl-[acyl-carrier protein] <=> 3-Ketopimeloyl-[acp] methyl ester + CO2 + Acyl-carrier protein (R10119, EC 2.3.1.179, 2.3.1.41). Catalysed by 3-oxoacyl-[acyl-carrier-protein] synthase I: fabB; 3-oxoacyl-[acyl-carrier-protein] synthase II: fabF.
7. 3-Ketopimeloyl-[acp] methyl ester => 3-Hydroxypimeloyl-[acp] methyl ester. 3-Ketopimeloyl-[acp] methyl ester + NADPH + H+ <=> 3-Hydroxypimeloyl-[acp] methyl ester + NADP+ (R10120, EC 1.1.1.100). Catalysed by 3-oxoacyl-[acyl-carrier protein] reductase: I2D83_04110, fabG, I2D83_14510.
8. 3-Hydroxypimeloyl-[acp] methyl ester => Enoylpimeloyl-[acp] methyl ester. 3-Hydroxypimeloyl-[acp] methyl ester <=> Enoylpimeloyl-[acp] methyl ester + H2O (R10121, EC 4.2.1.59). Catalysed by 3-hydroxyacyl-[acyl-carrier-protein] dehydratase: fabZ.
9. Enoylpimeloyl-[acp] methyl ester => Pimeloyl-[acyl-carrier protein] methyl ester. Enoylpimeloyl-[acp] methyl ester + NADPH + H+ <=> Pimeloyl-[acyl-carrier protein] methyl ester + NADP+ (R10122, EC 1.3.1.10). Catalysed by enoyl-[acyl-carrier protein] reductase I: fabI.
10. Pimeloyl-[acyl-carrier protein] methyl ester => Pimeloyl-[acyl-carrier protein]. Pimeloyl-[acyl-carrier protein] methyl ester + H2O <=> Pimeloyl-[acyl-carrier protein] + Methanol (R09725, EC 3.1.1.85). Catalysed by pimeloyl-[acyl-carrier protein] methyl ester esterase: bioH (I2D83_01685).

## Biotin biosynthesis, pimeloyl-ACP/CoA => biotin (module M00123, complete in this genome)
1. Pimeloyl-[acyl-carrier protein] => 8-Amino-7-oxononanoate. Pimeloyl-[acyl-carrier protein] + L-Alanine <=> 8-Amino-7-oxononanoate + Acyl-carrier protein + CO2 (R10124, EC 2.3.1.47). Catalysed by 8-amino-7-oxononanoate synthase: bioF (I2D83_08525).
2. New starting compound: Pimeloyl-CoA => 8-Amino-7-oxononanoate. Pimeloyl-CoA + L-Alanine <=> 8-Amino-7-oxononanoate + CoA + CO2 (R03210, EC 2.3.1.47). Catalysed by 8-amino-7-oxononanoate synthase: bioF.
3. 8-Amino-7-oxononanoate => 7,8-Diaminononanoate. S-Adenosyl-L-methionine + 8-Amino-7-oxononanoate <=> S-Adenosyl-4-methylthio-2-oxobutanoate + 7,8-Diaminononanoate (R03231, EC 2.6.1.62). Catalysed by adenosylmethionine---8-amino-7-oxononanoate aminotransferase: bioA (I2D83_08515).
4. 7,8-Diaminononanoate => Dethiobiotin. ATP + 7,8-Diaminononanoate + CO2 <=> ADP + Orthophosphate + Dethiobiotin (R03182, EC 6.3.3.3). Catalysed by dethiobiotin synthetase: bioD (I2D83_08535), bioD (I2D83_11095).
5. Dethiobiotin => Biotin. Dethiobiotin + Sulfur donor + 2 S-Adenosyl-L-methionine + 2 e- + 2 H+ <=> Biotin + 2 L-Methionine + 2 5'-Deoxyadenosine (R01078, EC 2.8.1.6). Catalysed by biotin synthase: bioB (I2D83_08520).

## Further reactions
- 8-Amino-7-(carboxyamino)nonanoate => Dethiobiotin. 8-Amino-7-(carboxyamino)nonanoate + ATP <=> Dethiobiotin + ADP + Orthophosphate (R12934, EC 6.3.3.3). Catalysed by dethiobiotin synthetase: bioD.
- Biotin => Biotinyl-5'-AMP. ATP + Biotin <=> Diphosphate + Biotinyl-5'-AMP (R01074, EC 6.3.4.15). Catalysed by BirA family transcriptional regulator, biotin operon repressor / biotin---[acetyl-CoA-carboxylase] ligase: birA (I2D83_20900).
- Biotinyl-5'-AMP => Holo-[carboxylase]. Biotinyl-5'-AMP + Apo-[carboxylase] <=> AMP + Holo-[carboxylase] (R05145, EC 6.3.4.15). Catalysed by BirA family transcriptional regulator, biotin operon repressor / biotin---[acetyl-CoA-carboxylase] ligase: birA.
- Biotin sulfoxide => Biotin. Biotin sulfoxide + NADPH + H+ <=> Biotin + NADP+ + H2O (R10127, EC 1.-.-.-). Catalysed by biotin/methionine sulfoxide reductase: I2D83_17350.

## Modules complete in this genome
- Biotin biosynthesis, pimeloyl-ACP/CoA => biotin (M00123)
- Pimeloyl-ACP biosynthesis, BioC-BioH pathway, malonyl-ACP => pimeloyl-ACP (M00572)
